A KEGG organism pathway
Organism: Rhizobium leguminosarum bv. trifolii CB782 (Prokaryotes > Bacteria > Alphaproteobacteria > Rhizobium)
Derived from the reference map by orthology, which does not show that the pathway is active here.

## Reaction sequence 1
Step 1: 3-Phospho-D-glycerate => 3-Phosphonooxypyruvate. 3-Phospho-D-glycerate + NAD+ <=> 3-Phosphonooxypyruvate + NADH + H+ (R01513, EC 1.1.1.95). Catalysed by D-3-phosphoglycerate dehydrogenase / 2-oxoglutarate reductase: RLEG12_11060, RLEG12_27445.
Step 2: 3-Phosphonooxypyruvate => O-Phospho-L-serine. O-Phospho-L-serine + 2-Oxoglutarate <=> 3-Phosphonooxypyruvate + L-Glutamate (R04173, EC 2.6.1.52). Catalysed by phosphoserine aminotransferase: RLEG12_27450.
Step 3: O-Phospho-L-serine => L-Serine. O-Phospho-L-serine + H2O <=> L-Serine + Orthophosphate (R00582, EC 3.1.3.3). Catalysed by phosphoserine phosphatase: RLEG12_23805.

## Further reactions
Glycine => L-Serine. 5,10-Methylenetetrahydrofolate + Glycine + H2O <=> Tetrahydrofolate + L-Serine (R00945, EC 2.1.2.1). Catalysed by glycine hydroxymethyltransferase: RLEG12_16930.
D-Glycerate => 2-Phospho-D-glycerate. D-Glycerate + ATP <=> 2-Phospho-D-glycerate + ADP (R08572, EC 2.7.1.165). Catalysed by glycerate 2-kinase: RLEG12_18455.
2-Phospho-D-glycerate <=> Phosphoenolpyruvate. 2-Phospho-D-glycerate <=> Phosphoenolpyruvate + H2O (R00658, EC 4.2.1.11). Catalysed by enolase 1/2/3: eno (RLEG12_19485).
Oxaloacetate => (S)-Malate. (S)-Malate + NAD+ <=> Oxaloacetate + NADH + H+ (R00342, EC 1.1.1.37). Catalysed by malate dehydrogenase: RLEG12_29865.
Acetate <=> Acetyl phosphate. ATP + Acetate <=> ADP + Acetyl phosphate (R00315, EC 2.7.2.1). Catalysed by acetate kinase: RLEG12_27375.
Acetate <=> Acetyl-CoA. ATP + Acetate + CoA <=> AMP + Diphosphate + Acetyl-CoA (R00235, EC 6.2.1.1). Catalysed by acetyl-CoA synthetase: RLEG12_09890, RLEG12_29140, RLEG12_31200.
[5-(Aminomethyl)furan-3-yl]methyl phosphate => [5-(Aminomethyl)furan-3-yl]methyl diphosphate. [5-(Aminomethyl)furan-3-yl]methyl phosphate + ATP <=> [5-(Aminomethyl)furan-3-yl]methyl diphosphate + ADP (R11039, EC 2.7.4.31). Catalysed by 5-(aminomethyl)-3-furanmethanol phosphate kinase: RLEG12_00810.
(2R)-3-Sulfolactate => 3-Sulfopyruvate. (2R)-3-Sulfolactate + NAD+ <=> 3-Sulfopyruvate + NADH + H+ (R07136, EC 1.1.1.37). Catalysed by malate dehydrogenase: RLEG12_29865.
Glycerone phosphate <=> D-Fructose 1,6-bisphosphate. D-Fructose 1,6-bisphosphate <=> Glycerone phosphate + D-Glyceraldehyde 3-phosphate (R01068, EC 4.1.2.13). Catalysed by fructose-bisphosphate aldolase, class I: RLEG12_27705; fructose-bisphosphate aldolase, class I: RLEG12_04670, RLEG12_12680.
L-Serine => 5,10-Methylenetetrahydromethanopterin. L-Serine + 5,6,7,8-Tetrahydromethanopterin <=> 5,10-Methylenetetrahydromethanopterin + Glycine + H2O (R09099, EC 2.1.2.1). Catalysed by glycine hydroxymethyltransferase: RLEG12_16930.
2-Phospho-D-glycerate <=> 3-Phospho-D-glycerate (R01518, EC 5.4.2.11). Catalysed by 2,3-bisphosphoglycerate-dependent phosphoglycerate mutase: RLEG12_21365, RLEG12_32180.
Formate => CO2. Formate + NAD+ <=> H+ + CO2 + NADH (R00519, EC 1.17.1.9). Catalysed by formate dehydrogenase major subunit: RLEG12_29625; formate dehydrogenase iron-sulfur subunit: RLEG12_29630; formate dehydrogenase subunit delta: RLEG12_29615; formate dehydrogenase subunit gamma: RLEG12_29635.
Formaldehyde => Formate. Formaldehyde + NAD+ + H2O <=> Formate + NADH + H+ (R00604, EC 1.2.1.46). Catalysed by glutathione-independent formaldehyde dehydrogenase: RLEG12_05380.
Formaldehyde <=> S-(Hydroxymethyl)glutathione. Glutathione + Formaldehyde <=> S-(Hydroxymethyl)glutathione (R06982, EC 4.4.1.22). Catalysed by S-(hydroxymethyl)glutathione synthase: RLEG12_10940.
S-(Hydroxymethyl)glutathione => S-Formylglutathione. S-(Hydroxymethyl)glutathione + NAD+ <=> S-Formylglutathione + NADH + H+ (R06983, EC 1.1.1.284). Catalysed by S-(hydroxymethyl)glutathione dehydrogenase / alcohol dehydrogenase: RLEG12_10930, RLEG12_20685.
S-Formylglutathione => Formate. S-Formylglutathione + H2O <=> Formate + Glutathione (R00527, EC 3.1.2.12). Catalysed by S-formylglutathione hydrolase: RLEG12_10935.
Methylamine => N-Methyl-L-glutamate. Methylamine + L-Glutamate <=> Ammonia + N-Methyl-L-glutamate (R01586, EC 2.1.1.21). Catalysed by methylamine---glutamate N-methyltransferase subunit A: RLEG12_01950; methylamine---glutamate N-methyltransferase subunit B: RLEG12_01955; methylamine---glutamate N-methyltransferase subunit C: RLEG12_01960.
N-Methyl-L-glutamate => Formaldehyde. N-Methyl-L-glutamate + Acceptor + H2O <=> L-Glutamate + Formaldehyde + Reduced acceptor (R00609, EC 1.5.99.5). Catalysed by methylglutamate dehydrogenase subunit A: RLEG12_01935; methylglutamate dehydrogenase subunit B: RLEG12_01930; methylglutamate dehydrogenase subunit C: RLEG12_01925; methylglutamate dehydrogenase subunit D: RLEG12_01920.
Trimethylamine => Trimethylamine N-oxide. Trimethylamine + NADPH + H+ + Oxygen <=> Trimethylamine N-oxide + NADP+ + H2O (R05623, EC 1.14.13.148). Catalysed by trimethylamine monooxygenase: RLEG12_01995.
Trimethylamine N-oxide => Dimethylamine. Trimethylamine N-oxide <=> Dimethylamine + Formaldehyde (R02512, EC 4.1.2.32). Catalysed by trimethylamine-oxide aldolase: RLEG12_02035.

## Compounds on the reference map, across all species
CO2; Pyruvate; Acetyl-CoA; Acetate; Oxaloacetate; Glycine; Glyoxylate; Formate; L-Serine; Formaldehyde; Phosphoenolpyruvate; L-Tyrosine; D-Fructose 6-phosphate; Tetrahydrofolate; Glycerone phosphate; D-Glyceraldehyde 3-phosphate; Methanol; 5,10-Methylenetetrahydrofolate; (S)-Malate; Hydroxypyruvate; Glycerone; 3-Phospho-D-glycerate; D-Ribulose 5-phosphate; Methylamine; Acetyl phosphate; D-Xylulose 5-phosphate; CO; D-Glycerate; 2-Oxoadipate; D-Fructose 1,6-bisphosphate; Tyramine; Dimethylamine; Trimethylamine; Sulfoacetaldehyde; 2-Phospho-D-glycerate; Methanofuran; Coenzyme F420; Formylmethanofuran; O-Phospho-L-serine; S-Formylglutathione; N-Methyl-L-glutamate; Reduced coenzyme F420; Trimethylamine N-oxide; 5,6,7,8-Tetrahydromethanopterin; 5-Formyl-5,6,7,8-tetrahydromethanopterin; Methane; 3-Phosphonooxypyruvate; Coenzyme M; 2-(Methylthio)ethanesulfonate; 5,10-Methenyltetrahydromethanopterin; L-Malyl-CoA; 5,10-Methylenetetrahydromethanopterin; 5-Methyl-5,6,7,8-tetrahydromethanopterin; Coenzyme B; 5-Amino-6-(1-D-ribitylamino)uracil; Coenzyme M 7-mercaptoheptanoylthreonine-phosphate heterodisulfide; 3-Sulfopyruvate; D-arabino-Hex-3-ulose 6-phosphate; (2R)-O-Phospho-3-sulfolactate; (2R)-3-Sulfolactate; S-(Hydroxymethyl)glutathione; (R)-(Homo)2-citrate; 2-Oxopimelate; 2-Oxosuberate; 7-Oxoheptanoic acid; 7-Mercaptoheptanoic acid; 7-Mercaptoheptanoylthreonine; (-)-threo-Iso(homo)2-citrate; (R)-(Homo)3-citrate; (-)-threo-Iso(homo)3-citrate; 5-Methyl-H4SPT; Tetrahydrosarcinapterin; Coenzyme F420-3; Coenzyme F420-1; Coenzyme F420-0; 7,8-Didemethyl-8-hydroxy-5-deazariboflavin; (2S)-Lactyl-2-diphospho-5'-guanosine; (2S)-2-Phospholactate; cis-(Homo)2-aconitate; cis-(Homo)3-aconitate; gamma-Glutamyltyramine; (5-Formylfuran-3-yl)methyl phosphate; [5-(Aminomethyl)furan-3-yl]methyl phosphate; [5-(Aminomethyl)furan-3-yl]methyl diphosphate; (4-{4-[2-(gamma-L-Glutamylamino)ethyl]phenoxymethyl}furan-2-yl)methanamine; 5-Amino-5-(4-hydroxybenzyl)-6-(D-ribitylimino)-5,6-dihydrouracil; Dehydro coenzyme F420-0; Enolpyruvoyl-2-diphospho-5'-guanosine

This pathway is Methane metabolism - Rhizobium leguminosarum bv. trifolii CB782.
KEGG pathway rlu00680
Class: Metabolism > Energy metabolism

Methane is metabolized principally by methanotrophs and methanogens in the global carbon cycle. Methanotrophs consume methane as the only source of carbon, while methanogens produce methane as a metabolic byproduct. Methylotrophs, which are microorganisms that can obtain energy for growth by oxidizing one-carbon compounds, such as methanol and methane, are situated between methanotrophs and methanogens. Methanogens can obtain energy for growth by converting a limited number of substrates to methane under anaerobic conditions. Three types of methanogenic pathways are known: CO2 to methane, methanol to methane, and acetate to methane. Methanogens use 2-mercaptoethanesulfonate (CoM; coenzyme M) as the terminal methyl carrier in methanogenesis and have four enzymes for CoM biosynthesis. Coenzyme B-Coenzyme M heterodisulfide reductase (Hdr), requiring for the final reaction steps of methanogenic pathway, is divided into two types: cytoplasmic HdrABC in most methanogens and membrane-bound HdrED in Methanosarcina species. In methanotrophs and methyltrophs methane is oxidized to form formaldehyde, which is at the diverging point for further oxidation to CO2 for energy source and assimilation for biosynthesis. There are three pathways that convert formaldehyde to C2 or C3 compounds: serine pathway, ribulose monophosphate pathway, and xylulose monophosphate pathway. The first two pathways are found in prokaryotes and the third is found in yeast. As a special case of methylotrophs, various amines can be used as carbon sources in trimethylamine metabolism.

## Modules complete in this genome
Serine biosynthesis, glycerate-3P => serine (M00020)

## Related pathways
Glycolysis / Gluconeogenesis; Pentose phosphate pathway; Glycine, serine and threonine metabolism; Lysine biosynthesis; Glyoxylate and dicarboxylate metabolism; Riboflavin metabolism; Folate biosynthesis; Nitrogen metabolism; Sulfur metabolism
